MapMan bin: Lipid metabolism > lipid droplet-associated activities
Species: Schrenkiella parvula
Database: MapMan bin assignment (PLAZA 5.0)
Identifier: 5.9
Parent bin: Lipid metabolism
Child terms with annotated genes: Lipid metabolism > lipid droplet-associated activities > lipid droplet biogenesis factor (SEIPIN) (3); Lipid metabolism > lipid droplet-associated activities > lipid droplet structural protein (OLEOSIN/OLO) (15); Lipid metabolism > lipid droplet-associated activities > peroxygenase (CALEOSIN/CLO/PXG) (6); Lipid metabolism > lipid droplet-associated activities > dehydrogenase (STEROLEOSIN/SLO/HSD) (4); Lipid metabolism > lipid droplet-associated activities > associated factor (LDAP) (3); Lipid metabolism > lipid droplet-associated activities > associated factor (LDIP) (1); Lipid metabolism > lipid droplet-associated activities > associated factor (OBAP) (5)

Lipid metabolism > lipid droplet-associated activities > lipid droplet biogenesis factor (SEIPIN) (3):
- Sp1g25650
- Sp4g16650
- Sp6g27720

Lipid metabolism > lipid droplet-associated activities > lipid droplet structural protein (OLEOSIN/OLO) (15):
Sp1g35900, Sp2g16790, Sp2g24820, Sp3g00480, Sp3g16650, Sp4g05730, Sp6g13410, Sp6g35300, Sp6g35310, Sp6g35320, Sp6g35330, Sp6g35340, Sp6g35350, Sp7g01500, Sp7g23140

Lipid metabolism > lipid droplet-associated activities > peroxygenase (CALEOSIN/CLO/PXG) (6):
Sp1g20710 Sp2g19970 Sp4g15690 Sp5g25850 Sp6g17170 SpUn0999_0010

Lipid metabolism > lipid droplet-associated activities > dehydrogenase (STEROLEOSIN/SLO/HSD) (4):
Sp6g07380, Sp6g12770, Sp6g12780, Sp6g12870

Lipid metabolism > lipid droplet-associated activities > associated factor (LDAP) (3):
- Sp3g04330
- Sp4g29710
- Sp5g22310

Lipid metabolism > lipid droplet-associated activities > associated factor (LDIP) (1):
- Sp6g27610

Lipid metabolism > lipid droplet-associated activities > associated factor (OBAP) (5):
- Sp1g04380
- Sp1g25560
- Sp2g10580
- Sp4g14390
- Sp7g17630
